Protein translocation > peroxisome > importomer translocation system > cargo-receptor system > component Pex7
Marchantia polymorpha, MapMan bin assignment (PLAZA 5.0)

Identifier: 23.4.1.1.2
Parent bin: Protein translocation > peroxisome > importomer translocation system > cargo-receptor system

Genes assigned to this bin (1):
- Mapoly0030s0014
